Sphingolipid metabolism in Amazona guildingii

Class: Lipid metabolism. Proteins placed by automatic annotation (unreviewed entries).

Member: sphingomyelin phosphodiesterase (EC 3.1.4.12). Genes: Smpd3 (AMAGUI_R01442, A0A7L0LUD9)
  a sphingomyelin + H2O = phosphocholine + an N-acylsphing-4-enine + H(+) [RHEA:19253]
  an N-(acyl)-sphingosylphosphocholine + H2O = an N-acyl-sphingoid base + phosphocholine + H(+) [RHEA:45300]
  1-O-octadecyl-sn-glycero-3-phosphocholine + H2O = 1-O-octadecyl-sn-glycerol + phosphocholine + H(+) [RHEA:39923]
  a sphingosylphosphocholine + H2O = a sphingoid base + phosphocholine + H(+) [RHEA:45296]
  1-hexadecanoyl-sn-glycero-3-phosphocholine + H2O = 1-hexadecanoyl-sn-glycerol + phosphocholine + H(+) [RHEA:41119]
  N-(hexadecanoyl)-sphing-4-enine-1-phosphocholine + H2O = N-hexadecanoylsphing-4-enine + phosphocholine + H(+) [RHEA:45644]
  N-(tetracosanoyl)-sphing-4-enine-1-phosphocholine + H2O = N-tetracosanoyl-sphing-4-enine + phosphocholine + H(+) [RHEA:45324]
  N-(15Z-tetracosenoyl)sphing-4-enine-1-phosphocholine + H2O = N-(15Z-tetracosenoyl)-sphing-4-enine + phosphocholine + H(+) [RHEA:45320]
Member: ceramidase (EC 3.5.1.23). Genes: Acer1 (AMAGUI_R00280, A0A7L0M0H2), Acer3 (AMAGUI_R12848, A0A7L0M9Q0), Acer2 (AMAGUI_R02646, A0A7L0MAQ1)
  an N-acylsphing-4-enine + H2O = sphing-4-enine + a fatty acid [RHEA:20856]
  N-(9Z-octadecenoyl)-sphing-4-enine + H2O = sphing-4-enine + (9Z)-octadecenoate [RHEA:41299]
  an N-acylsphinganine + H2O = sphinganine + a fatty acid [RHEA:33551]
Member. Genes: Cers4 (AMAGUI_R07558, A0A7L0LWG0), Cers2 (AMAGUI_R07819, A0A7L0M3A1), Cers6 (AMAGUI_R11595, A0A7L0M4U3), Cers1 (AMAGUI_R08004, A0A7L0MH87), Cers5 (AMAGUI_R09698, A0A7L0MWE0)
  sphinganine + octadecanoyl-CoA = N-(octadecanoyl)-sphinganine + CoA + H(+) [RHEA:36547]
Member. Genes: Ugcg (AMAGUI_R13252, A0A7L0MUN6)
  UDP-alpha-D-xylose + an N-acylsphing-4-enine = a beta-D-xylosyl-(1<->1')-N-acylsphing-4-enine + UDP + H(+) [RHEA:70243]
  N-(9Z-octadecenoyl)-sphing-4-enine + UDP-alpha-D-xylose = beta-D-xylosyl-(1<->1')-N-(9Z-octadecenoyl)-sphing-4-enine + UDP + H(+) [RHEA:70247]
Other members. Genes: Sptssb_0 (AMAGUI_R05641, A0A7L0LSX7), Sptssa (AMAGUI_R09888, A0A7L0M8V9), Sptssb_1 (AMAGUI_R14042, A0A7L0MTD9)
